AGORA2 Eggerthella lenta DSM 15644: Glycerophospholipid metabolism (part 1 of 2)
Organism: Eggerthella lenta DSM 15644
149 reactions and 50 genes.

- 14-methyl-hexa-decanoyl-ACP + CoA ⇌ acyl carrier protein + fa12coa,Anteiso-C17:0 CoA Anteisoheptadecanoyl-CoA in the cytosol. 14-methyl-hexa-decanoyl-ACP[acyl-carrier-protein] transferase (EC 2.3.1.180), encoded by Eggerthella_lenta_DSM15644.CDS.473 or Eggerthella_lenta_DSM15644.CDS.473_CDS.
- 2-methylbutanoyl-CoA(4-) + acyl carrier protein ⇌ 2-methylbutanoyl-ACP,2-methylbutyryl-ACP + CoA in the cytosol. 2-methylbutanoyl-CoA[acyl-carrier-protein] transferase (EC 2.3.1.180), encoded by Eggerthella_lenta_DSM15644.CDS.473_CDS or Eggerthella_lenta_DSM15644.CDS.473.
- 12-methyl-tetra-decanoyl-ACP + CoA ⇌ acyl carrier protein + fa4coa,Anteiso-C15:0 CoA Anteisopentadecanoyl-CoA in the cytosol. 12-methyl-tetra-decanoyl-ACP[acyl-carrier-protein] transferase (EC 2.3.1.180), encoded by Eggerthella_lenta_DSM15644.CDS.473_CDS or Eggerthella_lenta_DSM15644.CDS.473.
- acyl carrier protein + isobutyryl-CoA(4-) ⇌ 2-methylpropionyl-ACP,isobutyryl-ACP + CoA in the cytosol. 2-methylpropionyl-CoA[acyl-carrier-protein] transferase (EC 2.3.1.180), encoded by Eggerthella_lenta_DSM15644.CDS.473 or Eggerthella_lenta_DSM15644.CDS.473_CDS.
- 14-methyl-pentadecanoyl-ACP + CoA ⇌ acyl carrier protein + fa6coa,Iso-C16:0 CoA Isohexadecanoyl-CoA in the cytosol. 14-methyl-pentadecanoyl-ACP[acyl-carrier-protein] transferase (EC 2.3.1.180), encoded by Eggerthella_lenta_DSM15644.CDS.473_CDS or Eggerthella_lenta_DSM15644.CDS.473.
- 15-methyl-hexa-decanoyl-ACP + CoA ⇌ acyl carrier protein + fa11coa, Iso-C17:0 CoA Isoheptadecanoyl-CoA in the cytosol. 15-methyl-hexa-decanoyl-ACP[acyl-carrier-protein] transferase (EC 2.3.1.180), encoded by Eggerthella_lenta_DSM15644.CDS.473 or Eggerthella_lenta_DSM15644.CDS.473_CDS.
- 13-methyl-tetra-decanoyl-ACP + CoA ⇌ acyl carrier protein + fa3coa,Iso-C15:0 CoA Isopentadecanoyl-CoA in the cytosol. 13-methyl-tetra-decanoyl-ACP[acyl-carrier-protein] transferase (EC 2.3.1.180), encoded by Eggerthella_lenta_DSM15644.CDS.473 or Eggerthella_lenta_DSM15644.CDS.473_CDS.
- 12-methyl-tridecanoyl-ACP + CoA ⇌ acyl carrier protein + fa1coa,Iso-C14:0 CoA Isotetradecanoyl-CoA in the cytosol. 12-methyl-tridecanoyl-ACP[acyl-carrier-protein] transferase (EC 2.3.1.180), encoded by Eggerthella_lenta_DSM15644.CDS.473_CDS or Eggerthella_lenta_DSM15644.CDS.473.
- acyl carrier protein + Isovaleryl-CoA ⇌ 3-methylbutanoyl-ACP,isovaleryl-ACP + CoA in the cytosol. 3-methylbutanoyl-CoA[acyl-carrier-protein] transferase (EC 2.3.1.180), encoded by Eggerthella_lenta_DSM15644.CDS.473 or Eggerthella_lenta_DSM15644.CDS.473_CDS.
- CoA + Palmitoyl-ACP (n-C16:0ACP) ⇌ acyl carrier protein + Palmitoyl-CoA (n-C16:0CoA) in the cytosol. hexadecanoyl-ACP[acyl-carrier-protein] transferase (EC 2.3.1.180), encoded by Eggerthella_lenta_DSM15644.CDS.473 or Eggerthella_lenta_DSM15644.CDS.473_CDS.
- CoA + Octadecanoyl-ACP (n-C18:0ACP) ⇌ acyl carrier protein + Stearoyl-CoA (n-C18:0CoA) in the cytosol. stearyl-ACP[acyl-carrier-protein] transferase (EC 2.3.1.180), encoded by Eggerthella_lenta_DSM15644.CDS.473_CDS or Eggerthella_lenta_DSM15644.CDS.473.
- CoA + Myristoyl-ACP (n-C14:0ACP) ⇌ acyl carrier protein + Tetradecanoyl-CoA (n-C14:0CoA) in the cytosol. tetradecanoyl-ACP[acyl-carrier-protein] transferase (EC 2.3.1.180), encoded by Eggerthella_lenta_DSM15644.CDS.473 or Eggerthella_lenta_DSM15644.CDS.473_CDS.
- 1-tetradecanoyl-sn-glycerol 3-phosphate + Tetradecanoyl-CoA (n-C14:0CoA) → CoA + 1,2-ditetradecanoyl-sn-glycerol 3-phosphate in the cytosol. myristoyl-1-acylglycerol-3-phosphate O-acyltransferase (EC 2.3.1.51), encoded by Eggerthella_lenta_DSM15644.CDS.193 or Eggerthella_lenta_DSM15644.CDS.193_CDS.
- CTP + H+ + 1,2-ditetradecanoyl-sn-glycerol 3-phosphate → CDP-1,2-ditetradecanoylglycerol + Diphosphate in the cytosol. CDP-diacylglycerol synthetase (n-C14:0) (EC 2.7.7.41), encoded by Eggerthella_lenta_DSM15644.CDS.2802 or Eggerthella_lenta_DSM15644.CDS.2802_CDS.
- CDP-1,2-ditetradecanoylglycerol + Glycerol 3-phosphate → CMP + H+ + Phosphatidylglycerophosphate (ditetradecanoyl, n-C14:0) in the cytosol. Phosphatidylglycerol synthase (n-C14:0) (EC 2.7.8.5), encoded by Eggerthella_lenta_DSM15644.CDS.403 or Eggerthella_lenta_DSM15644.CDS.2184_CDS or Eggerthella_lenta_DSM15644.CDS.2184 or Eggerthella_lenta_DSM15644.CDS.403_CDS.
- 1-octadecanoyl-sn-glycerol 3-phosphate + Stearoyl-CoA (n-C18:0CoA) → CoA + 1,2-dioctadecanoyl-sn-glycerol 3-phosphate in the cytosol. stearoyl-1-acylglycerol-3-phosphate O-acyltransferase (EC 2.3.1.51), encoded by Eggerthella_lenta_DSM15644.CDS.193_CDS or Eggerthella_lenta_DSM15644.CDS.193.
- CTP + H+ + 1,2-dioctadecanoyl-sn-glycerol 3-phosphate → CDP-1,2-dioctadecanoylglycerol + Diphosphate in the cytosol. CDP-diacylglycerol synthetase (n-C18:0) (EC 2.7.7.41), encoded by Eggerthella_lenta_DSM15644.CDS.2802_CDS or Eggerthella_lenta_DSM15644.CDS.2802.
- CDP-1,2-dioctadecanoylglycerol + Glycerol 3-phosphate → CMP + H+ + Phosphatidylglycerophosphate (dioctadecanoyl, n-C18:0) in the cytosol. Phosphatidylglycerol synthase (n-C18:0) (EC 2.7.8.5), encoded by Eggerthella_lenta_DSM15644.CDS.403 or Eggerthella_lenta_DSM15644.CDS.2184 or Eggerthella_lenta_DSM15644.CDS.2184_CDS or Eggerthella_lenta_DSM15644.CDS.403_CDS.
- H2O + Phosphatidylglycerophosphate (dioctadecanoyl, n-C18:0) → Phosphatidylglycerol (dioctadecanoyl, n-C18:0) + phosphate in the cytosol. phosphatidylglycerol phosphate phosphatase (n-C18:0) (EC 3.1.3.27), no gene assigned.
- 2 Phosphatidylglycerol (dioctadecanoyl, n-C18:0) ⇌ cardiolipin (tetraoctadecanoyl, n-C18:0) + Glycerol in the cytosol. stearoyl-cardiolipin synthase (EC 2.7.8.-), no gene assigned.
- 2 Phosphatidylglycerol (14-methyl-hexadecanoyl, anteiso-C17) ⇌ cardiolipin (14-methyl-hexadecanoyl, anteiso-C17) + Glycerol in the cytosol. anteisoheptadecanoyl-cardiolipin synthase (EC 2.7.8.-), no gene assigned.
- 2 Phosphatidylglycerol (15-methyl-hexadecanoyl, iso-C17) ⇌ cardiolipin (15-methyl-hexadecanoyl, iso-C17) + Glycerol in the cytosol. isoheptadecanoyl-cardiolipin synthase (EC 2.7.8.-), no gene assigned.
- ATP + Glycerol → ADP + Glycerol 3-phosphate + H+ in the cytosol. Glycerol Kinase (EC 2.7.1.30), encoded by Eggerthella_lenta_DSM15644.CDS.572 or Eggerthella_lenta_DSM15644.CDS.572_CDS.
- Dodecanoyl-ACP (n-C12:0ACP) + Glycerol 3-phosphate → 1-acyl-sn-glycerol 3-phosphate(2-) + acyl carrier protein in the cytosol. glycerol-3-phosphate acyltransferase (C12:0) (EC 2.3.1.15), encoded by (Eggerthella_lenta_DSM15644.CDS.197 or Eggerthella_lenta_DSM15644.CDS.197_CDS) and (Eggerthella_lenta_DSM15644.CDS.226_CDS or Eggerthella_lenta_DSM15644.CDS.226).
- 1-acyl-sn-glycerol 3-phosphate(2-) + Dodecanoyl-ACP (n-C12:0ACP) → acyl carrier protein + 1,2-didodecanoyl-sn-glycerol 3-phosphate in the cytosol. 1-tetradecanoyl-sn-glycerol 3-phosphate O-acyltransferase (n-C12:0) (EC 2.3.1.51), encoded by Eggerthella_lenta_DSM15644.CDS.193 or Eggerthella_lenta_DSM15644.CDS.193_CDS.
- CTP + H+ + 1,2-didodecanoyl-sn-glycerol 3-phosphate → CDP-1,2-didodecanoylglycerol + Diphosphate in the cytosol. CDP-diacylglycerol synthetase (n-C12:0) (EC 2.7.7.41), encoded by Eggerthella_lenta_DSM15644.CDS.2802 or Eggerthella_lenta_DSM15644.CDS.2802_CDS.
- CDP-1,2-didodecanoylglycerol + Glycerol 3-phosphate → CMP + H+ + Phosphatidylglycerophosphate (didodecanoyl, n-C12:0) in the cytosol. Phosphatidylglycerol synthase (n-C12:0) (EC 2.7.8.5), encoded by Eggerthella_lenta_DSM15644.CDS.403_CDS or Eggerthella_lenta_DSM15644.CDS.2184_CDS or Eggerthella_lenta_DSM15644.CDS.2184 or Eggerthella_lenta_DSM15644.CDS.403.
- 1-acyl-sn-glycerol 3-phosphate(2-) + H2O → laurate + Glycerol 3-phosphate + H+ in the cytosol. Lysophospholipase L1 (2-acylglycerophosphotidate, n-C12:0) (EC 3.1.1.5), encoded by Eggerthella_lenta_DSM15644.CDS.3215_CDS or Eggerthella_lenta_DSM15644.CDS.573_CDS or Eggerthella_lenta_DSM15644.CDS.573 or Eggerthella_lenta_DSM15644.CDS.3215.
- Glycerol 3-phosphate + Myristoyl-ACP (n-C14:0ACP) → 1-tetradecanoyl-sn-glycerol 3-phosphate + acyl carrier protein in the cytosol. glycerol-3-phosphate acyltransferase (C14:0) (EC 2.3.1.15), encoded by (Eggerthella_lenta_DSM15644.CDS.226_CDS or Eggerthella_lenta_DSM15644.CDS.226) and (Eggerthella_lenta_DSM15644.CDS.197_CDS or Eggerthella_lenta_DSM15644.CDS.197).
- 1-tetradecanoyl-sn-glycerol 3-phosphate + Myristoyl-ACP (n-C14:0ACP) → acyl carrier protein + 1,2-ditetradecanoyl-sn-glycerol 3-phosphate in the cytosol. 1-tetradecanoyl-sn-glycerol 3-phosphate O-acyltransferase (n-C14:0) (EC 2.3.1.51), encoded by Eggerthella_lenta_DSM15644.CDS.193_CDS or Eggerthella_lenta_DSM15644.CDS.193.
- 1-tetradecanoyl-sn-glycerol 3-phosphate + H2O → Glycerol 3-phosphate + H+ + tetradecanoate (n-C14:0) in the cytosol. Lysophospholipase L1 (2-acylglycerophosphotidate, n-C14:0) (EC 3.1.1.5), encoded by Eggerthella_lenta_DSM15644.CDS.3215 or Eggerthella_lenta_DSM15644.CDS.573 or Eggerthella_lenta_DSM15644.CDS.573_CDS or Eggerthella_lenta_DSM15644.CDS.3215_CDS.
- Glycerol 3-phosphate + cis-tetradec-7-enoyl-[acyl-carrier protein] (n-C14:1) → 1-tetradec-7-enoyl-sn-glycerol 3-phosphate + acyl carrier protein in the cytosol. glycerol-3-phosphate acyltransferase (C14:1) (EC 2.3.1.15), encoded by (Eggerthella_lenta_DSM15644.CDS.197_CDS or Eggerthella_lenta_DSM15644.CDS.197) and (Eggerthella_lenta_DSM15644.CDS.226_CDS or Eggerthella_lenta_DSM15644.CDS.226).
- 1-tetradec-7-enoyl-sn-glycerol 3-phosphate + cis-tetradec-7-enoyl-[acyl-carrier protein] (n-C14:1) → acyl carrier protein + 1,2-ditetradec-7-enoyl-sn-glycerol 3-phosphate in the cytosol. 1-tetradec-7-enoyl-sn-glycerol 3-phosphate O-acyltransferase (n-C14:1) (EC 2.3.1.51), encoded by Eggerthella_lenta_DSM15644.CDS.193_CDS or Eggerthella_lenta_DSM15644.CDS.193.
- CTP + H+ + 1,2-ditetradec-7-enoyl-sn-glycerol 3-phosphate → CDP-1,2-ditetradec-7-enoylglycerol + Diphosphate in the cytosol. CDP-diacylglycerol synthetase (n-C14:1) (EC 2.7.7.41), encoded by Eggerthella_lenta_DSM15644.CDS.2802_CDS or Eggerthella_lenta_DSM15644.CDS.2802.
- CDP-1,2-ditetradec-7-enoylglycerol + Glycerol 3-phosphate → CMP + H+ + Phosphatidylglycerophosphate (ditetradec-7-enoyl, n-C14:1) in the cytosol. Phosphatidylglycerol synthase (n-C14:1) (EC 2.7.8.5), encoded by Eggerthella_lenta_DSM15644.CDS.403_CDS or Eggerthella_lenta_DSM15644.CDS.403 or Eggerthella_lenta_DSM15644.CDS.2184_CDS or Eggerthella_lenta_DSM15644.CDS.2184.
- 1-tetradec-7-enoyl-sn-glycerol 3-phosphate + H2O → Glycerol 3-phosphate + H+ + tetradecenoate (n-C14:1) in the cytosol. Lysophospholipase L1 (2-acylglycerophosphotidate, n-C14:1) (EC 3.1.1.5), encoded by Eggerthella_lenta_DSM15644.CDS.573 or Eggerthella_lenta_DSM15644.CDS.3215 or Eggerthella_lenta_DSM15644.CDS.3215_CDS or Eggerthella_lenta_DSM15644.CDS.573_CDS.
- Glycerol 3-phosphate + Palmitoyl-ACP (n-C16:0ACP) → 1-hexadecanoyl-sn-glycerol 3-phosphate + acyl carrier protein in the cytosol. glycerol-3-phosphate acyltransferase (C16:0) (EC 2.3.1.15), encoded by (Eggerthella_lenta_DSM15644.CDS.226_CDS or Eggerthella_lenta_DSM15644.CDS.226) and (Eggerthella_lenta_DSM15644.CDS.197_CDS or Eggerthella_lenta_DSM15644.CDS.197).
- 1-hexadecanoyl-sn-glycerol 3-phosphate + Palmitoyl-CoA (n-C16:0CoA) → CoA + 1,2-dihexadecanoyl-sn-glycerol 3-phosphate in the cytosol. palmitoyl-1-acylglycerol-3-phosphate O-acyltransferase (EC 2.3.1.51), encoded by Eggerthella_lenta_DSM15644.CDS.193 or Eggerthella_lenta_DSM15644.CDS.193_CDS.
- CTP + H+ + 1,2-dihexadecanoyl-sn-glycerol 3-phosphate → CDP-1,2-dihexadecanoylglycerol + Diphosphate in the cytosol. CDP-diacylglycerol synthetase (n-C16:0) (EC 2.7.7.41), encoded by Eggerthella_lenta_DSM15644.CDS.2802 or Eggerthella_lenta_DSM15644.CDS.2802_CDS.
- CDP-1,2-dihexadecanoylglycerol + Glycerol 3-phosphate → CMP + H+ + Phosphatidylglycerophosphate (dihexadecanoyl, n-C16:0) in the cytosol. Phosphatidylglycerol synthase (n-C16:0) (EC 2.7.8.5), encoded by Eggerthella_lenta_DSM15644.CDS.403 or Eggerthella_lenta_DSM15644.CDS.2184 or Eggerthella_lenta_DSM15644.CDS.2184_CDS or Eggerthella_lenta_DSM15644.CDS.403_CDS.
- 1-hexadecanoyl-sn-glycerol 3-phosphate + Palmitoyl-ACP (n-C16:0ACP) → acyl carrier protein + 1,2-dihexadecanoyl-sn-glycerol 3-phosphate in the cytosol. 1-hexadecanoyl-sn-glycerol 3-phosphate O-acyltransferase (n-C16:0) (EC 2.3.1.51), encoded by Eggerthella_lenta_DSM15644.CDS.193_CDS or Eggerthella_lenta_DSM15644.CDS.193.
- 1-hexadecanoyl-sn-glycerol 3-phosphate + H2O → Glycerol 3-phosphate + H+ + Hexadecanoate (n-C16:0) in the cytosol. Lysophospholipase L1 (2-acylglycerophosphotidate, n-C16:0) (EC 3.1.1.5), encoded by Eggerthella_lenta_DSM15644.CDS.3215_CDS or Eggerthella_lenta_DSM15644.CDS.573_CDS or Eggerthella_lenta_DSM15644.CDS.573 or Eggerthella_lenta_DSM15644.CDS.3215.
- Glycerol 3-phosphate + cis-hexadec-9-enoyl-[acyl-carrier protein] (n-C16:1) → 1-hexadec-9-enoyl-sn-glycerol 3-phosphate + acyl carrier protein in the cytosol. glycerol-3-phosphate acyltransferase (C16:1) (EC 2.3.1.15), encoded by (Eggerthella_lenta_DSM15644.CDS.226_CDS or Eggerthella_lenta_DSM15644.CDS.226) and (Eggerthella_lenta_DSM15644.CDS.197_CDS or Eggerthella_lenta_DSM15644.CDS.197).
- 1-hexadec-9-enoyl-sn-glycerol 3-phosphate + cis-hexadec-9-enoyl-[acyl-carrier protein] (n-C16:1) → acyl carrier protein + 1,2-dihexadec-9-enoyl-sn-glycerol 3-phosphate in the cytosol. 1-hexadec-7-enoyl-sn-glycerol 3-phosphate O-acyltransferase (n-C16:1) (EC 2.3.1.51), encoded by Eggerthella_lenta_DSM15644.CDS.193 or Eggerthella_lenta_DSM15644.CDS.193_CDS.
- CTP + H+ + 1,2-dihexadec-9-enoyl-sn-glycerol 3-phosphate → CDP-1,2-dihexadec-9-enoylglycerol + Diphosphate in the cytosol. CDP-diacylglycerol synthetase (n-C16:1) (EC 2.7.7.41), encoded by Eggerthella_lenta_DSM15644.CDS.2802 or Eggerthella_lenta_DSM15644.CDS.2802_CDS.
- CDP-1,2-dihexadec-9-enoylglycerol + Glycerol 3-phosphate → CMP + H+ + Phosphatidylglycerophosphate (dihexadec-9-enoyl, n-C16:1) in the cytosol. Phosphatidylglycerol synthase (n-C16:1) (EC 2.7.8.5), encoded by Eggerthella_lenta_DSM15644.CDS.2184 or Eggerthella_lenta_DSM15644.CDS.2184_CDS or Eggerthella_lenta_DSM15644.CDS.403 or Eggerthella_lenta_DSM15644.CDS.403_CDS.
- 1-hexadec-9-enoyl-sn-glycerol 3-phosphate + H2O → Glycerol 3-phosphate + H+ + Hexadecenoate (n-C16:1) in the cytosol. Lysophospholipase L1 (2-acylglycerophosphotidate, n-C16:1) (EC 3.1.1.5), encoded by Eggerthella_lenta_DSM15644.CDS.3215 or Eggerthella_lenta_DSM15644.CDS.573 or Eggerthella_lenta_DSM15644.CDS.573_CDS or Eggerthella_lenta_DSM15644.CDS.3215_CDS.
- Glycerol 3-phosphate + Octadecanoyl-ACP (n-C18:0ACP) → 1-octadecanoyl-sn-glycerol 3-phosphate + acyl carrier protein in the cytosol. glycerol-3-phosphate acyltransferase (C18:0) (EC 2.3.1.15), encoded by (Eggerthella_lenta_DSM15644.CDS.226 or Eggerthella_lenta_DSM15644.CDS.226_CDS) and (Eggerthella_lenta_DSM15644.CDS.197 or Eggerthella_lenta_DSM15644.CDS.197_CDS).
- 1-octadecanoyl-sn-glycerol 3-phosphate + Octadecanoyl-ACP (n-C18:0ACP) → acyl carrier protein + 1,2-dioctadecanoyl-sn-glycerol 3-phosphate in the cytosol. 1-octadecanoyl-sn-glycerol 3-phosphate O-acyltransferase (n-C18:0) (EC 2.3.1.51), encoded by Eggerthella_lenta_DSM15644.CDS.193_CDS or Eggerthella_lenta_DSM15644.CDS.193.
- 1-octadecanoyl-sn-glycerol 3-phosphate + H2O → Glycerol 3-phosphate + H+ + octadecanoate (n-C18:0) in the cytosol. Lysophospholipase L1 (2-acylglycerophosphotidate, n-C18:0) (EC 3.1.1.5), encoded by Eggerthella_lenta_DSM15644.CDS.573 or Eggerthella_lenta_DSM15644.CDS.3215 or Eggerthella_lenta_DSM15644.CDS.3215_CDS or Eggerthella_lenta_DSM15644.CDS.573_CDS.
- Glycerol 3-phosphate + cis-octadec-11-enoyl-[acyl-carrier protein] (n-C18:1) → 1-octadec-11-enoyl-sn-glycerol 3-phosphate + acyl carrier protein in the cytosol. glycerol-3-phosphate acyltransferase (C18:1) (EC 2.3.1.15), encoded by (Eggerthella_lenta_DSM15644.CDS.197_CDS or Eggerthella_lenta_DSM15644.CDS.197) and (Eggerthella_lenta_DSM15644.CDS.226_CDS or Eggerthella_lenta_DSM15644.CDS.226).
- 1-octadec-11-enoyl-sn-glycerol 3-phosphate + cis-octadec-11-enoyl-[acyl-carrier protein] (n-C18:1) → acyl carrier protein + 1,2-dioctadec-11-enoyl-sn-glycerol 3-phosphate in the cytosol. 1-octadec-7-enoyl-sn-glycerol 3-phosphate O-acyltransferase (n-C18:1) (EC 2.3.1.51), encoded by Eggerthella_lenta_DSM15644.CDS.193_CDS or Eggerthella_lenta_DSM15644.CDS.193.
- CTP + H+ + 1,2-dioctadec-11-enoyl-sn-glycerol 3-phosphate → CDP-1,2-dioctadec-11-enoylglycerol + Diphosphate in the cytosol. CDP-diacylglycerol synthetase (n-C18:1) (EC 2.7.7.41), encoded by Eggerthella_lenta_DSM15644.CDS.2802_CDS or Eggerthella_lenta_DSM15644.CDS.2802.
- CDP-1,2-dioctadec-11-enoylglycerol + Glycerol 3-phosphate → CMP + H+ + Phosphatidylglycerophosphate (dioctadec-11-enoyl, n-C18:1) in the cytosol. Phosphatidylglycerol synthase (n-C18:1) (EC 2.7.8.5), encoded by Eggerthella_lenta_DSM15644.CDS.403_CDS or Eggerthella_lenta_DSM15644.CDS.403 or Eggerthella_lenta_DSM15644.CDS.2184 or Eggerthella_lenta_DSM15644.CDS.2184_CDS.
- 1-octadec-11-enoyl-sn-glycerol 3-phosphate + H2O → Glycerol 3-phosphate + H+ + octadecenoate (n-C18:1) in the cytosol. Lysophospholipase L1 (2-acylglycerophosphotidate, n-C18:1) (EC 3.1.1.5), encoded by Eggerthella_lenta_DSM15644.CDS.3215 or Eggerthella_lenta_DSM15644.CDS.573 or Eggerthella_lenta_DSM15644.CDS.573_CDS or Eggerthella_lenta_DSM15644.CDS.3215_CDS.
- fa4coa,Anteiso-C15:0 CoA Anteisopentadecanoyl-CoA + Glycerol 3-phosphate + H+ → 1-anteisopentadecanoyl-sn-glycerol 3-phosphate (12-methyl-tetradecanoyl, anteiso-C15) + CoA in the cytosol. anteisopentadecanoyl-glycerol-3-phosphate O-acyltransferase (EC 2.3.1.15), encoded by (Eggerthella_lenta_DSM15644.CDS.197 or Eggerthella_lenta_DSM15644.CDS.197_CDS) and (Eggerthella_lenta_DSM15644.CDS.226_CDS or Eggerthella_lenta_DSM15644.CDS.226).
- 1-anteisopentadecanoyl-sn-glycerol 3-phosphate (12-methyl-tetradecanoyl, anteiso-C15) + fa4coa,Anteiso-C15:0 CoA Anteisopentadecanoyl-CoA → CoA + H+ + 1,2-dianteisopentadecanoyl-sn-glycerol 3-phosphate (12-methyl-tetradecanoyl, anteiso-C15) in the cytosol. anteisopentadecanoyl-1-acylglycerol-3-phosphate O-acyltransferase (EC 2.3.1.51), encoded by Eggerthella_lenta_DSM15644.CDS.193 or Eggerthella_lenta_DSM15644.CDS.193_CDS.
- CTP + H+ + 1,2-dianteisopentadecanoyl-sn-glycerol 3-phosphate (12-methyl-tetradecanoyl, anteiso-C15) → CDP-1,2-dianteisopentadecanoylglycerol (12-methyl-tetradecanoyl, anteiso-C15) + Diphosphate in the cytosol. anteisopentadecanoyl-phosphatidate cytidylyltransferase (EC 2.7.7.41), encoded by Eggerthella_lenta_DSM15644.CDS.2802 or Eggerthella_lenta_DSM15644.CDS.2802_CDS.
- CDP-1,2-dianteisopentadecanoylglycerol (12-methyl-tetradecanoyl, anteiso-C15) + Glycerol 3-phosphate → CMP + H+ + Phosphatidylglycerophosphate (12-methyl-tetradecanoyl, anteiso-C15) in the cytosol. anteisopentadecanoyl-CDPdiacylglycerolsn-glycerol-3-phosphate 3-phosphatidyltransferase (EC 2.7.8.5), encoded by Eggerthella_lenta_DSM15644.CDS.403_CDS or Eggerthella_lenta_DSM15644.CDS.2184 or Eggerthella_lenta_DSM15644.CDS.2184_CDS or Eggerthella_lenta_DSM15644.CDS.403.
- fa12coa,Anteiso-C17:0 CoA Anteisoheptadecanoyl-CoA + Glycerol 3-phosphate → 1-anteisoheptadecanoyl-sn-glycerol 3-phosphate (14-methyl-hexadecanoyl, anteiso-C17) + CoA in the cytosol. anteisoheptadecanoyl-glycerol-3-phosphate O-acyltransferase (EC 2.3.1.15), encoded by (Eggerthella_lenta_DSM15644.CDS.197_CDS or Eggerthella_lenta_DSM15644.CDS.197) and (Eggerthella_lenta_DSM15644.CDS.226 or Eggerthella_lenta_DSM15644.CDS.226_CDS).
- 1-anteisoheptadecanoyl-sn-glycerol 3-phosphate (14-methyl-hexadecanoyl, anteiso-C17) + fa12coa,Anteiso-C17:0 CoA Anteisoheptadecanoyl-CoA → CoA + 1,2-dianteisoheptadecanoyl-sn-glycerol 3-phosphate (14-methyl-hexadecanoyl, anteiso-C17) in the cytosol. anteisoheptadecanoyl-1-acylglycerol-3-phosphate O-acyltransferase (EC 2.3.1.51), encoded by Eggerthella_lenta_DSM15644.CDS.193 or Eggerthella_lenta_DSM15644.CDS.193_CDS.
- CTP + H+ + 1,2-dianteisoheptadecanoyl-sn-glycerol 3-phosphate (14-methyl-hexadecanoyl, anteiso-C17) → CDP-1,2-dianteisoheptadecanoylglycerol (14-methyl-hexadecanoyl, anteiso-C17) + Diphosphate in the cytosol. anteisoheptadecanoyl-phosphatidate cytidylyltransferase (EC 2.7.7.41), encoded by Eggerthella_lenta_DSM15644.CDS.2802_CDS or Eggerthella_lenta_DSM15644.CDS.2802.
- CDP-1,2-dianteisoheptadecanoylglycerol (14-methyl-hexadecanoyl, anteiso-C17) + Glycerol 3-phosphate → CMP + H+ + Phosphatidylglycerophosphate (14-methyl-hexadecanoyl, anteiso-C17) in the cytosol. anteisoheptadecanoyl-CDPdiacylglycerolsn-glycerol-3-phosphate 3-phosphatidyltransferase (EC 2.7.8.5), encoded by Eggerthella_lenta_DSM15644.CDS.403_CDS or Eggerthella_lenta_DSM15644.CDS.403 or Eggerthella_lenta_DSM15644.CDS.2184_CDS or Eggerthella_lenta_DSM15644.CDS.2184.
- H2O + Phosphatidylglycerophosphate (14-methyl-hexadecanoyl, anteiso-C17) → Phosphatidylglycerol (14-methyl-hexadecanoyl, anteiso-C17) + phosphate in the cytosol. anteisoheptadecanoyl-Phosphatidylglycerophosphate phosphohydrolase (EC 3.1.3.27), no gene assigned.
- CDP-1,2-dianteisoheptadecanoylglycerol (14-methyl-hexadecanoyl, anteiso-C17) + L-serine → CMP + H+ + Phosphatidylserine (14-methyl-hexadecanoyl, anteiso-C17) in the cytosol. anteisoheptadecanoyl-CDPdiacylglycerol-serine O-phosphatidyltransferase (EC 2.7.8.8), no gene assigned.
- H+ + Phosphatidylserine (14-methyl-hexadecanoyl, anteiso-C17) → CO2 + Phosphatidylethanolamine (14-methyl-hexadecanoyl, anteiso-C17) in the cytosol. anteisoheptadecanoyl-phosphatidylserine decarboxylase (EC 4.1.1.65), no gene assigned.
- Glycerol 3-phosphate + H+ + fa1coa,Iso-C14:0 CoA Isotetradecanoyl-CoA → 1-isotetradecanoyl-sn-glycerol 3-phosphate (12-methyl-tridecanoyl, iso-C14) + CoA in the cytosol. isotetradecanoyl-glycerol-3-phosphate O-acyltransferase (EC 2.3.1.15), encoded by (Eggerthella_lenta_DSM15644.CDS.226 or Eggerthella_lenta_DSM15644.CDS.226_CDS) and (Eggerthella_lenta_DSM15644.CDS.197 or Eggerthella_lenta_DSM15644.CDS.197_CDS).
- 1-isotetradecanoyl-sn-glycerol 3-phosphate (12-methyl-tridecanoyl, iso-C14) + fa1coa,Iso-C14:0 CoA Isotetradecanoyl-CoA → CoA + H+ + 1,2-diisotetradecanoyl-sn-glycerol 3-phosphate (12-methyl-tridecanoyl, iso-C14) in the cytosol. isotetradecanoyl-1-acylglycerol-3-phosphate O-acyltransferase (EC 2.3.1.51), encoded by Eggerthella_lenta_DSM15644.CDS.193_CDS or Eggerthella_lenta_DSM15644.CDS.193.
- CTP + H+ + 1,2-diisotetradecanoyl-sn-glycerol 3-phosphate (12-methyl-tridecanoyl, iso-C14) → CDP-1,2-diisotetradecanoylglycerol (12-methyl-tridecanoyl, iso-C14) + Diphosphate in the cytosol. isotetradecanoyl-phosphatidate cytidylyltransferase (EC 2.7.7.41), encoded by Eggerthella_lenta_DSM15644.CDS.2802_CDS or Eggerthella_lenta_DSM15644.CDS.2802.
- CDP-1,2-diisotetradecanoylglycerol (12-methyl-tridecanoyl, iso-C14) + Glycerol 3-phosphate → CMP + H+ + Phosphatidylglycerophosphate (12-methyltridecanoyl, iso-C14) in the cytosol. isotetradecanoyl-CDPdiacylglycerolsn-glycerol-3-phosphate 3-phosphatidyltransferase (EC 2.7.8.5), encoded by Eggerthella_lenta_DSM15644.CDS.403_CDS or Eggerthella_lenta_DSM15644.CDS.2184_CDS or Eggerthella_lenta_DSM15644.CDS.2184 or Eggerthella_lenta_DSM15644.CDS.403.
- Glycerol 3-phosphate + H+ + fa3coa,Iso-C15:0 CoA Isopentadecanoyl-CoA → 1-isopentadecanoyl-sn-glycerol 3-phosphate (13-methyl-tetradecanoyl, iso-C15) + CoA in the cytosol. isopentadecanoyl-glycerol-3-phosphate O-acyltransferase (EC 2.3.1.15), encoded by (Eggerthella_lenta_DSM15644.CDS.197 or Eggerthella_lenta_DSM15644.CDS.197_CDS) and (Eggerthella_lenta_DSM15644.CDS.226 or Eggerthella_lenta_DSM15644.CDS.226_CDS).
- 1-isopentadecanoyl-sn-glycerol 3-phosphate (13-methyl-tetradecanoyl, iso-C15) + fa3coa,Iso-C15:0 CoA Isopentadecanoyl-CoA → CoA + H+ + 1,2-diisopentadecanoyl-sn-glycerol 3-phosphate (13-methyl-tetradecanoyl, iso-C15) in the cytosol. isopentadecanoyl-1-acylglycerol-3-phosphate O-acyltransferase (EC 2.3.1.51), encoded by Eggerthella_lenta_DSM15644.CDS.193_CDS or Eggerthella_lenta_DSM15644.CDS.193.
- CTP + H+ + 1,2-diisopentadecanoyl-sn-glycerol 3-phosphate (13-methyl-tetradecanoyl, iso-C15) → CDP-1,2-diisopentadecanoylglycerol (13-methyl-tetradecanoyl, iso-C15) + Diphosphate in the cytosol. isopentadecanoyl-phosphatidate cytidylyltransferase (EC 2.7.7.41), encoded by Eggerthella_lenta_DSM15644.CDS.2802 or Eggerthella_lenta_DSM15644.CDS.2802_CDS.
- CDP-1,2-diisopentadecanoylglycerol (13-methyl-tetradecanoyl, iso-C15) + Glycerol 3-phosphate → CMP + H+ + Phosphatidylglycerophosphate (13-methyltetradecanoyl, iso-C15) in the cytosol. isopentadecanoyl-CDPdiacylglycerolsn-glycerol-3-phosphate 3-phosphatidyltransferase (EC 2.7.8.5), encoded by Eggerthella_lenta_DSM15644.CDS.403 or Eggerthella_lenta_DSM15644.CDS.2184_CDS or Eggerthella_lenta_DSM15644.CDS.2184 or Eggerthella_lenta_DSM15644.CDS.403_CDS.
- Glycerol 3-phosphate + H+ + fa6coa,Iso-C16:0 CoA Isohexadecanoyl-CoA → 1-isohexadecanoyl-sn-glycerol 3-phosphate (14-methyl-pentadecanoyl, iso-C16) + CoA in the cytosol. isohexadecanoyl-glycerol-3-phosphate O-acyltransferase (EC 2.3.1.15), encoded by (Eggerthella_lenta_DSM15644.CDS.197 or Eggerthella_lenta_DSM15644.CDS.197_CDS) and (Eggerthella_lenta_DSM15644.CDS.226 or Eggerthella_lenta_DSM15644.CDS.226_CDS).